Agmatine biosynthesis in Pseudomonas kuykendallii

Class: Amine and polyamine biosynthesis. Proteins placed by automatic annotation (unreviewed entries).

Sub-pathway: agmatine from L-arginine
Step 1 of 1: arginine decarboxylase (EC 4.1.1.19). Genes: speA (SAMN05216287_0232, A0A1H2R4R7)
  L-arginine + H(+) = agmatine + CO2 [RHEA:17641]
